Translation factors in Blattabacterium Blattella germanica Bge Alboraia

Genome GCF_000022605.2 (Bacteroidota); 10 of 21 orthologous groups present.

- TufA, Translation elongation factor EF-Tu, a GTPase (COG0050): BLBBGE_RS00845 (WP_012840710.1, 395 aa)
- Pth, Peptidyl-tRNA hydrolase (COG0193; EC 3.1.1.29): BLBBGE_RS00195 (WP_012840590.1, 188 aa)
- PrfA, Protein chain release factor RF1 (COG0216): BLBBGE_RS02555 (WP_012841038.1, 361 aa)
- Efp, Translation elongation factor P (EF-P)/translation initiation factor 5A (eIF-5A) (COG0231): BLBBGE_RS00185 (WP_012840588.1, 187 aa)
- Tsf, Translation elongation factor EF-Ts (COG0264): BLBBGE_RS01125 (WP_012840766.1, 272 aa)
- InfC, Translation initiation factor IF-3 (COG0290): BLBBGE_RS02285 (WP_012840984.1, 174 aa)
- InfA, Translation initiation factor IF-1 (COG0361): BLBBGE_RS01260 (WP_012840793.1, 71 aa)
- FusA, Translation elongation factor EF-G, a GTPase (COG0480): BLBBGE_RS01150 (WP_012840771.1, 701 aa)
- InfB, Translation initiation factor IF-2, a GTPase (COG0532): BLBBGE_RS00060 (WP_012840564.1, 864 aa)
- PrfB, Protein chain release factor PrfB (COG1186): BLBBGE_RS00300 (WP_012840609.1, 365 aa)
Not found in this genome: SUI1 (COG0023), SUI2 (COG1093), GCD2 (COG1184), eRF1 (COG1503), GCD7 (COG1601), TIF6 (COG1976), EFB1 (COG2092), SelB (COG3276), PrfC (COG4108), TEF1 (COG5256), GCD11 (COG5257)
